Chloroalkane and chloroalkene degradation - Corynebacterium jeddahense
KEGG pathway cjh00625
Organism: Corynebacterium jeddahense (Prokaryotes > Bacteria > Actinomycetota > Corynebacterium)
Genes are placed on KEGG's reference pathway by orthology. The organism may not use every step.
Only part of this genome's gene assignments is listed here.
Class: Metabolism > Xenobiotics biodegradation and metabolism

## Reactions
* trans-3-Chloro-2-propene-1-ol => trans-3-Chloroallyl aldehyde. trans-3-Chloro-2-propene-1-ol + NAD+ <=> trans-3-Chloroallyl aldehyde + NADH + H+ (R05233, EC 1.1.1.1). Catalysed by alcohol dehydrogenase, propanol-preferring: adh (CJEDD_10755).
* cis-3-Chloro-2-propene-1-ol => cis-3-Chloroallyl aldehyde. cis-3-Chloro-2-propene-1-ol + NAD+ <=> cis-3-Chloroallyl aldehyde + NADH + H+ (R05234, EC 1.1.1.1). Catalysed by alcohol dehydrogenase, propanol-preferring: adh.
